# Protein homeostasis > ubiquitin-proteasome system > N-degron pathways > Ac/N-degron pathway > Doa10 E3 ubiquitin ligase complex > E2 ubiquitin-conjugating component Ubc32

Organism: Brassica rapa
Source: MapMan bin assignment (PLAZA 5.0)

Genes assigned to this bin (2):
- BraA01t02040Z
- BraA01t03790Z

Identifier: 19.2.1.1.1.2
Parent bin: Protein homeostasis > ubiquitin-proteasome system > N-degron pathways > Ac/N-degron pathway > Doa10 E3 ubiquitin ligase complex
